483883 targets
Arabidopsis lyrata, PlantRegMap

Method: promoter motif matches that lie in conserved elements or pass the FunTFBS conservation filter

Targets with a functional binding site (FunTFBS) (10):
341207, 356160, 470110, 481093, 491154, 493344, 933209, 935473, 943733, 946761

Targets with a motif in a conserved element (56):
471848, 482256, 327750, 919625, 488115, 496051, 934908, 330672, 476946, 482253, 908513, 489503, 888531, 326319, 944084, 358820, 944223, 472133, 323036, 496397, 929642, 931491, 926115, 910999, 483624,
944022, 491499, 919779, 930655, 932377, 920006, 950843, 950164, 473035, 488772, 929898, 915225, 325322, 909505, 488744, 317904, 483235, 939254, 493666, 935773, 951496, 494273, 491962, 941442, 475979,
918772, 333551, 922860, 479351, 470711, 488753
